Pathway: O-Antigen nucleotide sugar biosynthesis - Sphingomonas morindae
KEGG pathway smor00541
Organism: Sphingomonas morindae (Prokaryotes > Bacteria > Alphaproteobacteria > Sphingomonas)
The steps and any description are KEGG's general ones. This genome's genes are matched to them by orthology.
Only part of this genome's gene assignments is listed here.
Class: Metabolism > Glycan biosynthesis and metabolism

[CMP-KDO biosynthesis, ribulose-5P => CMP-KDO (module M00063, partly present)]
Step 1: D-Ribulose 5-phosphate <=> D-Arabinose 5-phosphate. D-Arabinose 5-phosphate <=> D-Ribulose 5-phosphate (R01530, EC 5.3.1.13). Catalysed by arabinose-5-phosphate isomerase: LHA26_13895.
Step 2: D-Arabinose 5-phosphate => 3-Deoxy-D-manno-octulosonate 8-phosphate. 3-Deoxy-D-manno-octulosonate 8-phosphate + Orthophosphate <=> Phosphoenolpyruvate + D-Arabinose 5-phosphate + H2O (R03254, EC 2.5.1.55). Catalysed by 2-dehydro-3-deoxyphosphooctonate aldolase (KDO 8-P synthase): kdsA (LHA26_13900).
Step 3: 3-Deoxy-D-manno-octulosonate 8-phosphate => 3-Deoxy-D-manno-octulosonate. Reaction R03350.
Step 4: 3-Deoxy-D-manno-octulosonate => CMP-3-deoxy-D-manno-octulosonate. CTP + 3-Deoxy-D-manno-octulosonate <=> Diphosphate + CMP-3-deoxy-D-manno-octulosonate (R03351, EC 2.7.7.38). Catalysed by 3-deoxy-manno-octulosonate cytidylyltransferase (CMP-KDO synthetase): kdsB (LHA26_13890).

[dTDP-L-Rha biosynthesis, Glc-1P => dTDP-L-Rha (module M00793, partly present)]
Step 1: D-Glucose 1-phosphate => dTDP-glucose. dTTP + D-Glucose 1-phosphate <=> Diphosphate + dTDP-glucose (R02328, EC 2.7.7.24). Catalysed by glucose-1-phosphate thymidylyltransferase: rfbA (LHA26_13755).
Step 2: dTDP-glucose => dTDP-4-oxo-6-deoxy-D-glucose. dTDP-glucose <=> dTDP-4-oxo-6-deoxy-D-glucose + H2O (R06513, EC 4.2.1.46). Catalysed by dTDP-glucose 4,6-dehydratase: rfbB (LHA26_13750).
Step 3: dTDP-4-oxo-6-deoxy-D-glucose => dTDP-4-dehydro-beta-L-rhamnose. Reaction R06514.
Step 4: dTDP-4-dehydro-beta-L-rhamnose => dTDP-L-rhamnose. dTDP-L-rhamnose + NADP+ <=> dTDP-4-dehydro-beta-L-rhamnose + NADPH + H+ (R02777, EC 1.1.1.133). Catalysed by dTDP-4-dehydrorhamnose reductase: LHA26_17685.

[UDP-GalNAcA biosynthesis, UDP-GlcNAc => UDP-GalNAcA (module M01036, partly present)]
Step 1: UDP-N-acetyl-alpha-D-glucosamine => UDP-N-acetyl-2-amino-2-deoxy-D-glucuronate. UDP-N-acetyl-alpha-D-glucosamine + 2 NAD+ + H2O <=> UDP-N-acetyl-2-amino-2-deoxy-D-glucuronate + 2 NADH + 2 H+ (R00421, EC 1.1.1.136). Catalysed by UDP-N-acetyl-D-glucosamine/UDP-N-acetyl-D-galactosamine dehydrogenase: LHA26_13760.
Step 2: UDP-N-acetyl-2-amino-2-deoxy-D-glucuronate <=> UDP-N-acetyl-D-galactosaminuronic acid. Reaction R08706.
Step 3: From the substrate of step 1: UDP-N-acetyl-alpha-D-glucosamine => UDP-N-acetyl-D-galactosamine. Reaction R00418.
Step 4: UDP-N-acetyl-D-galactosamine => UDP-N-acetyl-D-galactosaminuronic acid. UDP-N-acetyl-D-galactosamine + 2 NAD+ + H2O <=> UDP-N-acetyl-D-galactosaminuronic acid + 2 NADH + 2 H+ (R06894, EC 1.1.1.-). Catalysed by UDP-N-acetyl-D-glucosamine/UDP-N-acetyl-D-galactosamine dehydrogenase: LHA26_13760.

[Further reactions]
  UDP-glucose => UDP-glucuronate. UDP-glucose + H2O + 2 NAD+ <=> UDP-glucuronate + 2 NADH + 2 H+ (R00286, EC 1.1.1.22). Catalysed by UDPglucose 6-dehydrogenase: LHA26_12605.
  CDP-3,6-dideoxy-D-glucose <=> CDP-3,6-dideoxy-D-mannose (R04266, EC 5.1.3.10). Catalysed by CDP-paratose 2-epimerase: LHA26_05120.
  UDP-N-acetyl-alpha-D-glucosamine <=> UDP-N-acetyl-D-mannosamine (R00420, EC 5.1.3.14). Catalysed by UDP-N-acetylglucosamine 2-epimerase (non-hydrolysing): wecB (LHA26_00210), wecB (LHA26_00300).
  D-Mannose 1-phosphate <=> GDP-mannose. GTP + D-Mannose 1-phosphate <=> Diphosphate + GDP-mannose (R00885, EC 2.7.7.13). Catalysed by mannose-1-phosphate guanylyltransferase / mannose-6-phosphate isomerase: LHA26_01445.
  D-Glucose 1-phosphate <=> UDP-glucose. UTP + D-Glucose 1-phosphate <=> Diphosphate + UDP-glucose (R00289, EC 2.7.7.9). Catalysed by UTP--glucose-1-phosphate uridylyltransferase: galU (LHA26_07835).
  N-Acetyl-alpha-D-glucosamine 1-phosphate => UDP-N-acetyl-alpha-D-glucosamine. UTP + N-Acetyl-alpha-D-glucosamine 1-phosphate <=> Diphosphate + UDP-N-acetyl-alpha-D-glucosamine (R00416, EC 2.7.7.23). Catalysed by bifunctional UDP-N-acetylglucosamine pyrophosphorylase / glucosamine-1-phosphate N-acetyltransferase: glmU (LHA26_10215).
